LPS lipid A biosynthesis in Winogradskyella flava

Class: Bacterial outer membrane biogenesis. Proteins placed by automatic annotation (unreviewed entries).

Member: UDP-3-O-(3-hydroxymyristoyl)glucosamine N-acyltransferase (EC 2.3.1.191). Genes: lpxD (H7F21_07875, A0A842IQK8)
  a UDP-3-O-[(3R)-3-hydroxyacyl]-alpha-D-glucosamine + a (3R)-hydroxyacyl-[ACP] = a UDP-2-N,3-O-bis[(3R)-3-hydroxyacyl]-alpha-D-glucosamine + holo-[ACP] + H(+) [RHEA:53836]
